Organism: Oryza glaberrima

Inferred computationally, by protein orthology, from the curated rice pathway; names of forms and residue numbers follow that pathway's proteins.

Steps (the source gives no order; links and order are inferred where one step's product is used by another):

(1) aspartate kinase plastidic
Equation: L-Asp + ATP -> 4-Phospho-L-aspartate + ADP
Takes place in: plastid stroma
Catalysed by: aspartate kinase, aspartate kinase activity (EC 2.7.2.4)
Where:
  L-Asp = L-aspartate(1-)
  4-Phospho-L-aspartate = 4-phospho-L-aspartic acid
  aspartate kinase = any of LOC127767834, LOC127779650, ORGLA01G0363400, LOC127782053, LOC127783943
Leads to: step 2

(2) aspartate-semialdehyde dehydrogenase plastidic
Equation: 4-Phospho-L-aspartate + NADPH + H+ -> L-Aspartate 4-semialdehyde + NADP+ + Pi
Takes place in: plastid stroma
Catalysed by: LOC127765287, aspartate-semialdehyde dehydrogenase (NADP+) activity (EC 1.2.1.11)
Where:
  L-Aspartate 4-semialdehyde = L-aspartic 4-semialdehyde
Follows, from another pathway: aspartate kinase
Leads to: step 3

(3) dihydrodipicolinate synthase plastidic
Equation: L-Aspartate 4-semialdehyde + PYR -> 2,3-Dihydrodipicolinate + 2 H2O
Takes place in: plastid stroma
Catalysed by: dihydrodipicolinate synthase, amine-lyase activity (EC 4.3.3)
Where:
  PYR = pyruvate
  2,3-Dihydrodipicolinate = (S)-2,3-dihydrodipicolinic acid
  dihydrodipicolinate synthase = any of LOC127770003, ORGLA04G0194600
Leads to: step 4

(4) dihydrodipicolinate reductase plastidic
Equation: 2,3-Dihydrodipicolinate + H+ + NAD(P)H -> L-2,3,4,5-Tetrahydrodipicolinate + NAD(P)+
Takes place in: plastid stroma
Catalysed by: dihydrodipicolinate reductase, 4-hydroxy-tetrahydrodipicolinate reductase activity (EC 1.17.1.8)
Where:
  NAD(P)H = any of NADH, NADPH
  L-2,3,4,5-Tetrahydrodipicolinate = (S)-2,3,4,5-tetrahydrodipicolinate(2-)
  NAD(P)+ = any of NAD+, NADP+
  dihydrodipicolinate reductase = any of Homologues of dihydrodipicolinate reductase (LOC_OS02G24020.1), ORGLA03G0011100, LOC127765767, LOC127768993
  Homologues of dihydrodipicolinate reductase (LOC_OS02G24020.1) = any of LOC127764206
Follows, from another pathway: dihydrodipicolinate synthase
Leads to: step 5

(5) diaminopimelate aminotransferase plastidic
Equation: L-2,3,4,5-Tetrahydrodipicolinate + L-Glu + H2O -> LL-2,6-Diaminopimelate + 2OG
Takes place in: plastid stroma
Catalysed by: diaminopimelate aminotransferase, transaminase activity (EC 2.6.1)
Where:
  L-Glu = L-glutamate(1-)
  LL-2,6-Diaminopimelate = LL-2,6-diaminopimelic acid
  2OG = 2-oxoglutarate(2-)
  diaminopimelate aminotransferase = any of LOC127768885, LOC127766605
Follows, from another pathway: dihydrodipicolinate reductase

(6) diaminopimelate decarboxylase plastidic
Equation: H+ + meso-diaminopimelate -> CO2 + L-Lys
Takes place in: plastid stroma
Catalysed by: ORGLA02G0131600, diaminopimelate decarboxylase activity (EC 4.1.1.20)
Where:
  meso-diaminopimelate = meso-2,6-diaminopimelic acid
  L-Lys = L-lysinium(1+)

Genes (15): LOC127764206, LOC127765287, LOC127765767, LOC127766605, LOC127767834, LOC127768885, LOC127768993, LOC127770003, LOC127779650, LOC127782053, LOC127783943, ORGLA01G0363400, ORGLA02G0131600, ORGLA03G0011100, ORGLA04G0194600

Name of the pathway: Lysine biosynthesis VI
Plant Reactome R-OGL-1119419; GO: obsolete L-lysine biosynthetic process via diaminopimelate (GO:0009089)

Parent pathway: Amino acid biosynthesis